3-chlorocatechol degradation in Cupriavidus pauculus

Class: Aromatic compound metabolism. Proteins placed by automatic annotation (unreviewed entries).

Other members. Genes: CYJ10_14590 (A0A2N5CBS6), EHF44_24900 (A0A3G8H899), FOB72_21600 (A0A5P2HB76)
